Cell wall organisation > cellulose > cellulose synthase complex (CSC) > CSC components
Marchantia polymorpha, MapMan bin assignment (PLAZA 5.0)

Identifier: 21.1.1.1
Parent bin: Cell wall organisation > cellulose > cellulose synthase complex (CSC)
Child terms with annotated genes: Cell wall organisation > cellulose > cellulose synthase complex (CSC) > CSC components > cellulose synthase (CesA) (4); Cell wall organisation > cellulose > cellulose synthase complex (CSC) > CSC components > class-A endo-1,4-beta-glucanase (KOR) (1)

Cell wall organisation > cellulose > cellulose synthase complex (CSC) > CSC components > cellulose synthase (CesA) (4):
Mapoly0015s0055 Mapoly0021s0023 Mapoly0021s0022 Mapoly0076s0014

Cell wall organisation > cellulose > cellulose synthase complex (CSC) > CSC components > class-A endo-1,4-beta-glucanase (KOR) (1):
- Mapoly0061s0043
